UMP biosynthesis via de novo pathway in Thermanaerovibrio acidaminovorans DSM 6589

Class: Pyrimidine metabolism. Proteins placed by automatic annotation (unreviewed entries).

Sub-pathway: (S)-dihydroorotate from bicarbonate
Step 2 of 3: aspartate carbamoyltransferase (EC 2.1.3.2). Genes: pyrB (Taci_1092, D1B5N3)
  carbamoyl phosphate + L-aspartate = N-carbamoyl-L-aspartate + phosphate + H(+) [RHEA:20013]
Step 3 of 3: dihydroorotase (EC 3.5.2.3). Genes: pyrC (Taci_1091, D1B5N2)
  (S)-dihydroorotate + H2O = N-carbamoyl-L-aspartate + H(+) [RHEA:24296]

Sub-pathway: UMP from orotate
Step 1 of 2: orotate phosphoribosyltransferase (EC 2.4.2.10). Genes: pyrE (Taci_1087, D1B5M8)
  orotidine 5'-phosphate + diphosphate = orotate + 5-phospho-alpha-D-ribose 1-diphosphate [RHEA:10380]
Step 2 of 2: orotidine-5'-phosphate decarboxylase (EC 4.1.1.23). Genes: Taci_1088 (D1B5M9)
  orotidine 5'-phosphate + H(+) = UMP + CO2 [RHEA:11596]

Not placed at a step:
Member. Genes: pyrD (Taci_1089, D1B5N0)
  (S)-dihydroorotate + A = orotate + AH2 [RHEA:18073]
